5-phospho-alpha-D-ribose 1-diphosphate biosynthesis in Zobellella taiwanensis

Class: Metabolic intermediate biosynthesis. Proteins placed by automatic annotation (unreviewed entries).

Sub-pathway: 5-phospho-alpha-D-ribose 1-diphosphate from D-ribose 5-phosphate (route I)
Step 1 of 1: ribose-phosphate diphosphokinase (EC 2.7.6.1). Genes: prs (C7I36_05370, A0A2P7R5K7)
  D-ribose 5-phosphate + ATP = 5-phospho-alpha-D-ribose 1-diphosphate + AMP + H(+) [RHEA:15609]

Not placed at a step:
Member: phosphopentomutase (EC 5.4.2.7). Genes: deoB (C7I36_13085, A0A2P7QMP9)
  alpha-D-ribose 1-phosphate = D-ribose 5-phosphate [RHEA:18793]
  2-deoxy-alpha-D-ribose 1-phosphate = 2-deoxy-D-ribose 5-phosphate [RHEA:27658]
